Chlorocyclohexane and chlorobenzene degradation in Caulobacter sp. (strain K31)
Subsystem of Path2Models BMID000000140986, a genome-scale metabolic model of Caulobacter sp. (strain K31). It holds 15 reactions and 16 genes.
The model assigns no subsystems; reactions are grouped by the KEGG pathway of their KEGG reaction, so a group may be only a fragment of its pathway. Arrows are two-way because the pipeline did not curate directions.

reaction | equation | compartment | EC | gene rule | PMID
MNXR60298_i: 4-carboxymethylenebut-2-en-4-olide lactonohydrolase | H2O + trans-dienelactone <=> H(+) + maleylacetate | intracellular | 3.1.1.45 | Caul_0145 or Caul_0705 or Caul_0706 or Caul_5021 or MetaCyc_GH0Y_37_MONOMER or MetaCyc_GH0Y_147_MONOMER or MetaCyc_GH0Y_707_MONOMER or MetaCyc_GH0Y_708_MONOMER or MetaCyc_GH0Y_5075_MONOMER | -
MNXR10798_i: 4-Carboxymethylenebut-2-en-4-olide lactonohydrolase | H2O + 4-carboxylatomethylenebut-2-en-4-olide <=> H(+) + maleylacetate | intracellular | 3.1.1.45 | Caul_0145 or Caul_0705 or Caul_0706 or Caul_5021 or MetaCyc_GH0Y_37_MONOMER or MetaCyc_GH0Y_147_MONOMER or MetaCyc_GH0Y_707_MONOMER or MetaCyc_GH0Y_708_MONOMER or MetaCyc_GH0Y_5075_MONOMER | -
MNXR60296_i: 4-carboxymethylenebut-2-en-4-olide lactonohydrolase | H2O + 2,5-dichloro-trans-dienelactone <=> H(+) + 2,5-dichloro-4-oxohex-2-enedioate(2-) | intracellular | 3.1.1.45 | Caul_0145 or Caul_0705 or Caul_0706 or Caul_5021 | -
MNXR12293_i: beta-hexachlorocyclohexane halidohydrolase | H2O + beta-hexachlorocyclohexane <=> H(+) + Cl(-) + beta-2,3,4,5,6-Pentachlorocyclohexanol | intracellular | 3.8.1.5 | Caul_2671 | -
MNXR12865_i: beta-2,3,4,5,6-Pentachlorocyclohexanol halidohydrolase | H2O + beta-2,3,4,5,6-Pentachlorocyclohexanol <=> H(+) + Cl(-) + beta-2,3,5,6-Tetrachloro-1,4-cyclohexanediol | intracellular | 3.8.1.5 | Caul_2671 | -
MNXR12857_i: 1,3,4,6-tetrachloro-1,4-cyclohexadiene chlorohydrolase | H2O + (3R,6R)-1,3,4,6-tetrachlorocyclohexa-1,4-diene <=> H(+) + 2,4,5-trichlorocyclohexa-2,5-dien-1-ol + Cl(-) | intracellular | 3.8.1.5 | Caul_2671 or MetaCyc_GH0Y_2687_MONOMER | -
MNXR16047_i: R05370 | H2O + 2,4,5-trichlorocyclohexa-2,5-dien-1-ol <=> H(+) + Cl(-) + 2,5-dichloro-2,5-cyclohexadiene-1,4-diol | intracellular | 3.8.1.5 | Caul_2671 or MetaCyc_GH0Y_2687_MONOMER | -
MNXR9912_i: Chloroacetic acid halidohydrolase | H(+) + glycolate + Cl(-) <=> chloroacetate + H2O | intracellular | 3.8.1.10, 3.8.1.2, 3.8.1.3, 3.8.1.9 | Caul_0491 or Caul_0534 or Caul_0874 | -
MNXR16113_i: R05446 | H2O + Cl(-) + 5-chlorohydroxyquinol + 2 NAD(+) <=> H(+) + 2 NADH(2-) + 2,5-dichloro-p-quinol + dioxygen | intracellular | 1.14.13.- | Caul_1879 or Caul_4836 | -
MNXR7517_i: benzene,NADH:oxygene 1,2-oxidoreductase | H(+) + NADH(2-) + benzene + dioxygen <=> cis-1,2-dihydrobenzene-1,2-diol + NAD(+) | intracellular | 1.14.12.3 | Caul_1879 or Caul_4836 | -
MNXR16138_i: R05483 | H(+) + 1,2,4-trichlorobenzene + Cl(-) <=> (3R,6R)-1,3,4,6-tetrachlorocyclohexa-1,4-diene | intracellular | - | - | -
MNXR59860_i: R05484 | 2 H(+) + Cl(-) + 2,5-dichlorophenol <=> 2,4,5-trichlorocyclohexa-2,5-dien-1-ol | intracellular | - | - | -
MNXR16163_i: R05511 | H2O + cis-2-chloro-4-carboxylatomethylenebut-2-en-1,4-olide <=> H(+) + 2-chloromaleylacetate | intracellular | 3.1.1.45 | Caul_0145 or Caul_0705 or Caul_0706 or Caul_5021 | -
MNXR41907_i: Protoanemonin lactonohydrolase | H2O + protoanemonin <=> H(+) + cis-Acetylacrylate | intracellular | 3.1.1.45 | Caul_0145 or Caul_0705 or Caul_0706 or Caul_5021 | -
MNXR61046_i: 2,3,5-trichlorodienelactone lactonohydrolase | H2O + 2,3,5-Trichlorodienelactone <=> H(+) + 2,3,5-trichloromaleylacetic acid | intracellular | 3.1.1.45 | Caul_0145 or Caul_0705 or Caul_0706 or Caul_5021 | -